Organism: Lactuca sativa
Source: MapMan bin assignment (PLAZA 5.0)

Genes assigned to this bin (1):
- Lsat_1_v5_gn_4_101160

MapMan bin: Photosynthesis > photophosphorylation > chlororespiration > NADH dehydrogenase-like (NDH) complex > subcomplex B > component PnsB3/NDF4
Identifier: 1.1.8.1.3.3
Parent bin: Photosynthesis > photophosphorylation > chlororespiration > NADH dehydrogenase-like (NDH) complex > subcomplex B
